Organism: Aquitalea magnusonii. Proteins placed by automatic annotation (unreviewed entries).

Member: aconitate hydratase (EC 4.2.1.3); 2-methylisocitrate dehydratase (EC 4.2.1.99). Genes: DFR38_10284 (A0A318JJA8), DLM_2020 (A0A3G9GJQ2)
  citrate = D-threo-isocitrate [RHEA:10336]
  (2S,3R)-3-hydroxybutane-1,2,3-tricarboxylate = 2-methyl-cis-aconitate + H2O [RHEA:17941]
Member: methylisocitrate lyase (EC 4.1.3.30). Genes: prpB (DFR38_10727, A0A318JG56), prpB (DLM_1436, A0A3G9GAZ4)
  (2S,3R)-3-hydroxybutane-1,2,3-tricarboxylate = pyruvate + succinate [RHEA:16809]

Pathway: propanoate degradation (organic acid metabolism) in Aquitalea magnusonii.
